A KEGG organism pathway
Organism: Bombus affinis (rusty patched bumble bee) (Eukaryotes > Animals > Insects > Hymenoptera)
Genes are placed on KEGG's reference pathway by orthology. The organism may not use every step.

Interactions and regulation (reference wiring, genes placed by orthology):
- Key: -> activation, -| inhibition, => induced expression, =| repressed expression, --- binding, -+- dissociation, ..> indirect effect, -/- lost interaction, ... state change.
- 126925572 [AMFR] -> the complex of RpL40 group (RpL40, RpS27A, 126919358 [UBB_C], Ubi-p63E) + Marf group (Marf, Miro, Tom70, 126919745 [FKBP8]) (ubiquitination)
- Smurf -> the complex of RpL40 group + Marf group (ubiquitination)
- 126915639 [MARCH5] -> the complex of RpL40 group + Marf group (ubiquitination)
- the complex of Pink1 + Tom40/126914415 [TOM40] + Tom70 + Tom20 + Tom7 -> 126918775 [SIAH1]; ari-1; Atg6
- the complex of Pink1 + Tom40/126914415 [TOM40] + Tom70 + Tom20 + Tom7 -> park (phosphorylation)
- ari-1 -> the complex of RpL40 group + Marf group (ubiquitination)
- 126918775 [SIAH1] -> the complex of RpL40 group + Marf group (ubiquitination)
- park -> the complex of RpL40 group + Marf group (ubiquitination)
- park -| Marf
- Marf --- Opa1
- Pink1 -> 126917754 [BCL2L1] (phosphorylation)
- 126917754 [BCL2L1] -| 126915571 [PGAM5]/126915572 [PGAM5]
- 126915571 [PGAM5]/126915572 [PGAM5] -| 126926629 [FUNDC1] (dephosphorylation)
- 126926629 [FUNDC1] --- Atg8a/126918719 [MAP1LC]
- HUWE1 -> the complex of RpL40 group + Marf group (ubiquitination)
- Mul1 -> the complex of RpL40 group + Marf group (ubiquitination)
- IKKepsilon -> ref(2)P (phosphorylation)
- ref(2)P --- Atg8a/126918719 [MAP1LC]
- 126924733 [USP8] -> park
- Usp30 -| Marf group
- Marf group --- ref(2)P
- CkIIalpha/CkIIbeta -| 126926629 [FUNDC1] (phosphorylation)
- Src64B -| 126926629 [FUNDC1] (phosphorylation)
- BNIP3 --- Atg8a/126918719 [MAP1LC]
- PEK -> eIF2alpha (phosphorylation)
- eIF2alpha -> crc
- crc => park
- Ras85D/Ras64B/126922738 [MRAS] -> sima (indirect effect)
- sima => BNIP3
- bsk -> Jra (phosphorylation)
- 126919745 [FKBP8] --- Atg8a/126918719 [MAP1LC]
- Mul1 --- Atg8a/126918719 [MAP1LC]
- 126921247 [SAM50] --- Atg8a/126918719 [MAP1LC]
- Phb2 --- Atg8a/126918719 [MAP1LC]
- 126923532 [MTX]/126924477 [MTX] --- Atg8a/126918719 [MAP1LC]
- Rabex-5 -> Rab5
- the complex of Mon1 + Ccz1 -> Rab7
- Fis1 -> Tbc1d15-17
- Tbc1d15-17 -> Rab7

Genes:
- Pink1 (126925750): serine/threonine-protein kinase Pink1, mitochondrial [K05688; EC 2.7.11.1]
- Tom7 (126923160): mitochondrial import receptor subunit TOM7 homolog [K17771]
- 126914415: mitochondrial import receptor subunit TOM40 homolog 1-like [K11518]
- Tom40 (126928818): mitochondrial import receptor subunit TOM40 homolog 1 [K11518]
- Tom20 (126918597): mitochondrial import receptor subunit TOM20 homolog [K17770]
- Tom70 (126915683): mitochondrial import receptor subunit TOM70 [K17768]
- park (126923529): E3 ubiquitin-protein ligase parkin [K04556; EC 2.3.2.31]
- 126915639: E3 ubiquitin-protein ligase MARCHF5-like [K10660; EC 2.3.2.27]
- Smurf (126917455): E3 ubiquitin-protein ligase SMURF2 isoform X1 [K04678; EC 2.3.2.26]
- 126925572: E3 ubiquitin-protein ligase AMFR-like [K10636; EC 2.3.2.36]
- Mul1 (126916634): mitochondrial E3 ubiquitin protein ligase 1 [K15688; EC 2.3.2.27]
- HUWE1 (126924729): E3 ubiquitin-protein ligase HUWE1-like isoform X1 [K10592; EC 2.3.2.26]
- 126918775: E3 ubiquitin-protein ligase SIAH1-like [K04506; EC 2.3.2.27]
- ari-1 (126917743): E3 ubiquitin-protein ligase ariadne-1 isoform X1 [K11968; EC 2.3.2.31]
- Marf (126917780): transmembrane GTPase Marf isoform X1 [K06030; EC 3.6.5.-]
- Miro (126917183): mitochondrial Rho GTPase isoform X1 [K07870; EC 3.6.5.-]
- RpL40 (126914305): ubiquitin-60S ribosomal protein L40 [K02927]
- RpS27A (126923224): ubiquitin-40S ribosomal protein S27a [K02977]
- Ubi-p63E (126915456): polyubiquitin-A isoform X1 [K08770]
- 126919358: polyubiquitin-B [K08770]
- ref(2)P (126918988): sequestosome-1-like [K14381]
- IKKepsilon (126915547): inhibitor of nuclear factor kappa-B kinase subunit epsilon isoform X1 [K05410; EC 2.7.11.10]
- Atg8a (126922961): gamma-aminobutyric acid receptor-associated protein [K08341]
- 126918719: microtubule-associated proteins 1A/1B light chain 3A-like [K10435]
- Atg6 (126922343): beclin-1-like protein isoform X1 [K08334]
- 126924733: ubiquitin carboxyl-terminal hydrolase 8-like isoform X1 [K11839; EC 3.4.19.12]
- Usp30 (126920340): ubiquitin carboxyl-terminal hydrolase 30 homolog [K11851; EC 3.4.19.12]
- 126917754: uncharacterized protein LOC126917754 [K04570]
- 126915571: serine/threonine-protein phosphatase PGAM5, mitochondrial-like [K15637; EC 3.1.3.16]
- 126915572: serine/threonine-protein phosphatase PGAM5, mitochondrial-like [K15637; EC 3.1.3.16]
- CkIIalpha (126917061): casein kinase II subunit alpha isoform X1 [K03097; EC 2.7.11.1]
- CkIIbeta (126916216): casein kinase II subunit beta isoform X1 [K03115]
- Src64B (126928751): tyrosine-protein kinase Src64B isoform X1 [K05704; EC 2.7.10.2]
- 126926629: FUN14 domain-containing protein 2 isoform X1 [K17986]
- BNIP3 (126924190): BCL2/adenovirus E1B 19 kDa protein-interacting protein 3 [K15464]
- 126919745: peptidyl-prolyl cis-trans isomerase FKBP8-like [K09574; EC 5.2.1.8]
- 126921247: sorting and assembly machinery component 50 homolog isoform X1 [K07277]
- Phb2 (126923397): prohibitin-2 isoform X1 [K17081]
- 126923532: metaxin-2-like isoform X1 [K17776]
- 126924477: metaxin-1 isoform X1 [K17776]
- PEK (126920847): eukaryotic translation initiation factor 2-alpha kinase [K08860; EC 2.7.11.1]
- eIF2alpha (126925011): eukaryotic translation initiation factor 2 subunit 1 [K03237]
- crc (126928947): activating transcription factor of chaperone isoform X1 [K04374]
- bsk (126916289): uncharacterized protein LOC126916289 isoform X1 [K04440; EC 2.7.11.24]
- Jra (126920213): transcription factor Jun [K04448]
- Ras85D (126918679): ras-like protein 1 [K07827]
- 126922738: ras-related protein M-Ras-like [K07831]
- Ras64B (126925858): ras-like protein 2 isoform X1 [K07830]
- sima (126921710): protein similar isoform X1 [K08268]
- foxo (126917799): forkhead box protein O [K09408]
- Rabex-5 (126926261): rab5 GDP/GTP exchange factor [K20131]
- Rab5 (126920471): ras-related protein Rab-5C [K07888]
- Mon1 (126922235): vacuolar fusion protein MON1 homolog A [K20195]
- Ccz1 (126925557): vacuolar fusion protein CCZ1 homolog [K27045]
- Rab7 (126920631): ras-related protein Rab-7a [K07897; EC 3.6.5.2]
- Tbc1d15-17 (126914282): TBC1 domain family member 15-like isoform X1 [K20168]
- Fis1 (126918573): mitochondrial fission 1 protein [K17969]
- Atg9 (126925227): autophagy-related protein 9A isoform X1 [K17907]
- Opa1 (126925498): dynamin-like 120 kDa protein, mitochondrial isoform X1 [K17079; EC 3.6.5.5]
- TER94 (126917237): transitional endoplasmic reticulum ATPase TER94 [K13525]

This pathway is Mitophagy - animal - Bombus affinis (rusty patched bumble bee).
KEGG pathway baff04137
Class: Cellular Processes > Transport and catabolism
